Vesicle trafficking > post-Golgi trafficking > clathrin coated vesicle (CCV) machinery > AP-2 cargo adaptor complex > small subunit sigma (AP2S)
Setaria italica, MapMan bin assignment (PLAZA 5.0)

Identifier: 22.3.1.3.4
Parent bin: Vesicle trafficking > post-Golgi trafficking > clathrin coated vesicle (CCV) machinery > AP-2 cargo adaptor complex

Genes assigned to this bin (2):
- Seita.3G098000
- Seita.8G080300
